# ABC transporters - Methanosarcina siciliae C2J
KEGG pathway msj02010
Organism: Methanosarcina siciliae C2J (Prokaryotes > Archaea > Methanobacteriota > Methanosarcina)
Projected from a reference pathway through KEGG orthologs, so not all of it need apply to this organism.
Class: Environmental Information Processing > Membrane transport

Interactions and regulation (reference wiring, genes placed by orthology)
Orthophosphate is linked to the complex of MSSAC_0822 [pstB] + MSSAC_0821 [pstA]/MSSAC_2947 [pstA] + MSSAC_0820 [pstC]/MSSAC_2948 [pstC] + MSSAC_0819 [pstS] group (MSSAC_0819 [pstS], MSSAC_2667 [pstS], MSSAC_2670 [pstS], MSSAC_2949 [pstS]) (relation type not given).
Molybdate/Tungstate is linked to the complex of MSSAC_0266 [wtpC] + MSSAC_0265 [wtpB] + MSSAC_0264 [wtpA] (relation type not given).
L-Glutamine is linked to the complex of MSSAC_0728 [glnQ] + MSSAC_0727 [glnP] (relation type not given).
Lipopolysaccharide is linked to the complex of MSSAC_3324 [wzt] + MSSAC_3325 [wzm] (relation type not given).
Alkanesulfonate is linked to the complex of MSSAC_4372 [ssuB] + MSSAC_4373 [ssuC] + MSSAC_4374 [ssuA] (relation type not given).
Molybdate is linked to the complex of MSSAC_0311 [modC]/MSSAC_1107 [modC]/MSSAC_3640 [modC] + MSSAC_0312 [modB]/MSSAC_1106 [modB]/MSSAC_3639 [modB] + MSSAC_0313 [modA]/MSSAC_1105 [modA] (relation type not given).
Lipoprotein is linked to the complex of MSSAC_1351 [lolD] + MSSAC_1769 [lolC_E_F]/MSSAC_3041 [lolC_E_F] (relation type not given).
Heme is linked to the complex of MSSAC_2468 [ccmA] + MSSAC_2467 [ccmB] + MSSAC_2466 [ccmC] (relation type not given).
Betaine/Choline/L-Proline is linked to the complex of MSSAC_1863 [proV] + MSSAC_1862 [proW] + MSSAC_1861 [proX] (relation type not given).
Zinc cation is linked to the complex of MSSAC_4346 [znuC] + MSSAC_4347 [znuB] + MSSAC_4345 [znuA] (relation type not given).
Cobalt ion is linked to the complex of MSSAC_0340 [cbiQ] group (MSSAC_0340 [cbiQ], MSSAC_3140 [cbiQ], MSSAC_3756 [cbiQ], MSSAC_3761 [cbiQ]) + MSSAC_0342 [cbiM] group (MSSAC_0342 [cbiM], MSSAC_3142 [cbiM], MSSAC_3751 [cbiM], MSSAC_3762 [cbiM]) + MSSAC_0339 [cbiO] group (MSSAC_0339 [cbiO], MSSAC_3139 [cbiO], MSSAC_3757 [cbiO], MSSAC_3760 [cbiO]) + MSSAC_0341 [cbiN]/MSSAC_3141 [cbiN]/MSSAC_3750 [cbiN] (relation type not given).
Nickel is linked to the complex of MSSAC_0340 [cbiQ] group + MSSAC_0342 [cbiM] group + MSSAC_0339 [cbiO] group (relation type not given).
Biotin is linked to MSSAC_4034 [bioY] (relation type not given).
Biotin is linked to the complex of MSSAC_0801 [ecfT] group (MSSAC_0801 [ecfT], MSSAC_1418 [ecfT], MSSAC_1970 [ecfT], MSSAC_4037 [ecfT]) + MSSAC_4035 [ecfA1] + MSSAC_4034 [bioY] + MSSAC_4036 [ecfA2] (relation type not given).

Genes
MSSAC_0264: Tungstate ABC transporter, periplasmic substrate-binding protein WtpA [K15495]
MSSAC_0265: Tungstate ABC transporter, permease protein WtpB [K15496]
MSSAC_0266: Tungstate ABC transporter, ATP-binding protein WtpC [K15497; EC 7.3.2.5, 7.3.2.6]
MSSAC_4374: ABC-type nitrate/sulfonate/bicarbonate transport systems, periplasmic component [K15553]
MSSAC_4373: ABC-type nitrate/sulfonate/bicarbonate transport system, permease component [K15554]
MSSAC_4372: ABC-type nitrate/sulfonate/bicarbonate transport system, ATPase component [K15555; EC 7.6.2.14]
MSSAC_0313: Molybdenum ABC transporter, periplasmic molybdenum-binding protein ModA [K02020]
MSSAC_1105: Molybdenum ABC transporter, periplasmic molybdenum-binding protein ModA [K02020]
MSSAC_0312: Tungstate ABC transporter, permease protein WtpB [K02018]
MSSAC_1106: Molybdenum transport system permease protein ModB [K02018]
MSSAC_3639: Molybdenum transport system permease protein ModB [K02018]
MSSAC_0311: Tungstate ABC transporter, ATP-binding protein WtpC [K02017; EC 7.3.2.5]
MSSAC_1107: Molybdenum transport ATP-binding protein ModC [K02017; EC 7.3.2.5]
MSSAC_3640: Ferric iron ABC transporter, ATP-binding protein [K02017; EC 7.3.2.5]
MSSAC_1861: Glycine betaine ABC transport system, glycine betaine-binding protein OpuAC [K02002]
MSSAC_1862: Glycine betaine ABC transport system, permease protein OpuAB [K02001]
MSSAC_1863: Glycine betaine ABC transport system, ATP-binding protein OpuAA [K02000; EC 7.6.2.9]
MSSAC_0819: Phosphate ABC transporter, periplasmic phosphate-binding protein PstS [K02040]
MSSAC_2667: Phosphate ABC transporter, periplasmic phosphate-binding protein PstS [K02040]
MSSAC_2670: Phosphate ABC transporter, periplasmic phosphate-binding protein PstS [K02040]
MSSAC_2949: Phosphate ABC transporter, periplasmic phosphate-binding protein PstS [K02040]
MSSAC_0820: Phosphate transport system permease protein PstC [K02037]
MSSAC_2948: Phosphate transport system permease protein PstC [K02037]
MSSAC_0821: Phosphate transport system permease protein PstA [K02038]
MSSAC_2947: Phosphate transport system permease protein PstA [K02038]
MSSAC_0822: Phosphate transport ATP-binding protein PstB [K02036; EC 7.3.2.1]
MSSAC_0727: Glutamine transport system permease protein GlnP [K10037]
MSSAC_0728: Glutamine transport ATP-binding protein GlnQ [K10038; EC 7.4.2.1]
MSSAC_4345: Zinc ABC transporter, periplasmic-binding protein ZnuA [K09815]
MSSAC_4347: Zinc ABC transporter, inner membrane permease protein ZnuB [K09816]
MSSAC_4346: Zinc ABC transporter, ATP-binding protein ZnuC [K09817; EC 7.2.2.20]
MSSAC_0341: Additional substrate-specific component CbiN of cobalt ECF transporter [K02009]
MSSAC_3141: Additional substrate-specific component CbiN of cobalt ECF transporter [K02009]
MSSAC_3750: Additional substrate-specific component NikN of nickel ECF transporter [K02009]
MSSAC_0342: Substrate-specific component CbiM of cobalt ECF transporter [K02007]
MSSAC_3142: Substrate-specific component CbiM of cobalt ECF transporter [K02007]
MSSAC_3751: Substrate-specific component NikM of nickel ECF transporter [K02007]
MSSAC_3762: Substrate-specific component NikM of nickel ECF transporter [K02007]
MSSAC_0340: Transmembrane component CbiQ of energizing module of cobalt ECF transporter [K02008]
MSSAC_3140: Transmembrane component CbiQ of energizing module of cobalt ECF transporter [K02008]
MSSAC_3756: Transmembrane component NikQ of energizing module of nickel ECF transporter [K02008]
MSSAC_3761: Transmembrane component NikQ of energizing module of nickel ECF transporter [K02008]
MSSAC_0339: ATPase component CbiO of energizing module of cobalt ECF transporter [K02006]
MSSAC_3139: ATPase component CbiO of energizing module of cobalt ECF transporter [K02006]
MSSAC_3757: ATPase component NikO of energizing module of nickel ECF transporter [K02006]
MSSAC_3760: ATPase component NikO of energizing module of nickel ECF transporter [K02006]
MSSAC_4034: Substrate-specific component BioY of biotin ECF transporter [K03523]
MSSAC_0801: Transmembrane component of general energizing module of ECF transporters [K16785]
MSSAC_1418: Transmembrane component of energizing module of predicted tryptophan ECF transporter [K16785]
MSSAC_1970: Transmembrane component of general energizing module of ECF transporters [K16785]
MSSAC_4037: Transmembrane component BioN of energizing module of biotin ECF transporter [K16785]
MSSAC_4035: ATPase component BioM of energizing module of biotin ECF transporter [K16786; EC 7.-.-.-]
MSSAC_4036: ATPase component BioM of energizing module of biotin ECF transporter [K16787; EC 7.-.-.-]
MSSAC_3325: O-antigen export system permease protein RfbD [K09690]
MSSAC_3324: Teichoic acid export ATP-binding protein TagH [K09691; EC 7.5.2.14]
MSSAC_1769: Lipoprotein releasing system transmembrane protein LolC [K09808]
MSSAC_3041: ABC transporter, permease protein [K09808]
MSSAC_1351: Lipoprotein releasing system ATP-binding protein LolD [K09810; EC 7.6.2.-]
MSSAC_2466: Cytochrome c-type biogenesis protein CcmC, putative heme lyase for CcmE [K02195]
MSSAC_2467: ABC transporter involved in cytochrome c biogenesis, CcmB subunit [K02194]
MSSAC_2468: ABC transporter involved in cytochrome c biogenesis, ATPase component CcmA [K02193; EC 7.6.2.5]
MSSAC_3055: ABC transporter ATP-binding protein [K14698; EC 7.-.-.-]
MSSAC_3054: ABC transporter, ATP-binding/permease protein [K14699; EC 7.-.-.-]
